One subsystem of Corynebacterium-Pseudopelargi (paromita98/RECONSTRUCTION-OF-GENOME-SCALE-METABOLIC-MODEL), a genome-scale metabolic model of Corynebacterium pseudopelargi: 6 reactions and 6 genes.

1. 4-hydroxybenzaldehyde:NAD+ oxidoreductase, EC 1.2.1.28
   H2O + NAD + p-Hydroxybenzaldehyde ⇌ 2 H+ + NADH + 4-Hydroxybenzoate  (cytosol)
   Genes: NZ_CP033898_1_1733882_1732407 or NZ_CP033898_1_1740714_1742144

2. Benzaldehyde:NAD+ oxidoreductase, EC 1.2.1.29
   H2O + NAD + Benzaldehyde ⇌ 2 H+ + NADH + Benzoate  (cytosol)
   Genes: NZ_CP033898_1_149872_148388 or NZ_CP033898_1_1668525_1667101 or NZ_CP033898_1_1733882_1732407 or NZ_CP033898_1_1740702_1742135 or NZ_CP033898_1_743720_742254

3. p-Methylbenzaldehyde:NADP+ oxidoreductase, EC 1.2.1.28
   H2O + NADP + p-Tolualdehyde ⇌ 2 H+ + NADPH + Toluate  (cytosol)
   Genes: NZ_CP033898_1_1668525_1667101

4. rxn03934, EC 1.2.1.28
   H2O + NADP + o-Tolualdehyde ⇌ 2 H+ + NADPH + o-Toluate  (cytosol)
   Genes: NZ_CP033898_1_1668525_1667101

5. rxn03935, EC 1.2.1.28
   H2O + NADP + m-Tolualdehyde ⇌ 2 H+ + NADPH + m-toluate  (cytosol)
   Genes: NZ_CP033898_1_1668525_1667101

6. 3-hydroxybenzaldehyde:NAD+ oxidoreductase, EC 1.2.1.28
   H2O + NAD + 3-Hydroxybenzaldehyde ⇌ 2 H+ + NADH + 3-Hydroxybenzoate  (cytosol)
   Genes: NZ_CP033898_1_1733882_1732407 or NZ_CP033898_1_1740714_1742144

Subsystem: D-phenylglycine degradation